Organism: Chara braunii
Source: MapMan bin assignment (PLAZA 5.0)

2-keto acid transporter (1):
CBR_g22393

Small transporter (1):
CBR_g48207

MapMan bin: Solute transport > carrier-mediated transport > BART superfamily > BASS family
Identifier: 24.2.5.1
Parent bin: Solute transport > carrier-mediated transport > BART superfamily
Child terms with annotated genes: Solute transport > carrier-mediated transport > BART superfamily > BASS family > 2-keto acid transporter (BAT) (1); Solute transport > carrier-mediated transport > BART superfamily > BASS family > small solute transporter (BASS) (1)
